A KEGG organism pathway
Organism: Cydia strobilella (spruce-seed moth) (Eukaryotes > Animals > Insects > Lepidoptera)
Genes are placed on KEGG's reference pathway by orthology. The organism may not use every step.

## Interactions and regulation (reference wiring, genes placed by orthology)
  mei-41 phosphorylates Fancm and FANCI.
  Fancm binds MHF1/MHF2.
  mei-41 phosphorylates 134743514 [BRCA1].
  The complex of Usp1 + 134753890 [WDR48] inhibits Fancl.
  The complex of Fancm + Fancl + 134750994 [UBE2T] + MHF1/MHF2 ubiquitinates FANCI and FANCD2.
  FANCD2 activates Brca2 and 134749516 [FAN1].
  Brca2 activates spn-A.
  134749516 [FAN1] activates the complex of Mlh1 + Pms2.
  The complex of Blm + 134746752 [RMI1] + 134749383 [RMI2] + Top3alpha/Top3beta binds Fancm and RpA-70/RPA2.
  134750115 [BRIP1] binds Brca2.
  134750115 [BRIP1] activates the complex of Mlh1 + Pms2.
  Brca2 activates 134755925 [RAD51L2].

## Genes
  DNApol-zeta (134743504): DNA polymerase zeta catalytic subunit isoform X1 [K02350; EC 2.7.7.7]
  Top3alpha (134744424): DNA topoisomerase 3-alpha [K03165; EC 5.6.2.1]
  Top3beta (134747251): DNA topoisomerase 3-beta-1 [K03165; EC 5.6.2.1]
  DNApol-eta (134742229): DNA polymerase eta [K03509; EC 2.7.7.7]
  PolI (134748467): DNA polymerase iota [K03510; EC 2.7.7.7]
  Rev1 (134748058): DNA repair protein REV1 [K03515; EC 2.7.7.-]
  spn-A (134748357): DNA repair protein RAD51 [K04482]
  mei-41 (134744108): serine/threonine-protein kinase ATR [K06640; EC 2.7.11.1]
  RpA-70 (134746018): replication factor A1 [K07466]
  Mlh1 (134750671): DNA mismatch repair protein MLH1 [K08734]
  Brca2 (134753596): breast cancer 2 susceptibility protein [K08775]
  mus81 (134745027): crossover junction endonuclease MUS81 [K08991; EC 3.1.22.-]
  134743514: breast cancer type 1 susceptibility protein-like isoform X1 [K10605; EC 2.3.2.27]
  Fancl (134745151): E3 ubiquitin-protein ligase Fancl [K10606; EC 2.3.2.27]
  RPA2 (134746056): replication factor A2 [K10739]
  mei-9 (134744970): DNA excision repair protein ERCC-4 [K10848; EC 3.1.-.-]
  Ercc1 (134743320): DNA excision repair protein ERCC-1 [K10849]
  Pms2 (134745433): DNA mismatch repair protein PMS2 [K10858]
  134755925: RAD51-like protein 2 [K10870]
  FANCD2 (134752339): fanconi anemia group D2 protein [K10891]
  FANCI (134743975): fanconi anemia group I protein [K10895]
  Fancm (134743501): fanconi anemia group M protein [K10896]
  Blm (134748949): recQ-like DNA helicase Blm [K10901; EC 5.6.2.4]
  134746752: RecQ-mediated genome instability protein 1 [K10990]
  MHF1 (134745754): centromere protein S [K11511]
  Usp1 (134743509): ubiquitin carboxyl-terminal hydrolase 1 [K11832; EC 3.4.19.12]
  134750994: ubiquitin-conjugating enzyme E2 T-like [K13960; EC 2.3.2.23]
  slx1 (134749890): structure-specific endonuclease subunit SLX1 [K15078; EC 3.6.1.-]
  MHF2 (134749262): centromere protein X [K15360]
  134753890: WD repeat-containing protein 48 [K15361]
  134750115: Fanconi anemia group J protein-like isoform X1 [K15362; EC 5.6.2.3]
  134749516: fanconi-associated nuclease 1-like [K15363; EC 3.1.21.-, 3.1.4.1]
  134749383: RecQ-mediated genome instability protein 2 [K15365]
  134743972: DNA polymerase I-like [K16618; EC 2.7.7.7]

The pathway described above: Fanconi anemia pathway - Cydia strobilella (spruce-seed moth)
KEGG pathway cstb03460
Class: Genetic Information Processing > Replication and repair
